Cell cycle organisation > mitosis and meiosis > meiotic recombination > DNA strand exchange
Brassica rapa, MapMan bin assignment (PLAZA 5.0)

Identifier: 13.3.5.4
Parent bin: Cell cycle organisation > mitosis and meiosis > meiotic recombination
Child terms with annotated genes: Cell cycle organisation > mitosis and meiosis > meiotic recombination > DNA strand exchange > recombinase (DMC1) (1); Cell cycle organisation > mitosis and meiosis > meiotic recombination > DNA strand exchange > DMC1-recruitment protein (BRCA2) (2); Cell cycle organisation > mitosis and meiosis > meiotic recombination > DNA strand exchange > RAD51c-XRCC3 accessory DSB repair heterodimer (2); Cell cycle organisation > mitosis and meiosis > meiotic recombination > DNA strand exchange > RPA presynaptic filament assembly factor complex (10); Cell cycle organisation > mitosis and meiosis > meiotic recombination > DNA strand exchange > HOP2-MND1 presynaptic filament stabilization complex (2)

Cell cycle organisation > mitosis and meiosis > meiotic recombination > DNA strand exchange > recombinase (DMC1) (1):
- BraA01t03357Z

Cell cycle organisation > mitosis and meiosis > meiotic recombination > DNA strand exchange > DMC1-recruitment protein (BRCA2) (2):
BraA03t09408Z, BraA05t20569Z

Cell cycle organisation > mitosis and meiosis > meiotic recombination > DNA strand exchange > RAD51c-XRCC3 accessory DSB repair heterodimer (2):
- BraA03t10591Z
- BraA05t19499Z

Cell cycle organisation > mitosis and meiosis > meiotic recombination > DNA strand exchange > RPA presynaptic filament assembly factor complex (10):
BraA01t01006Z, BraA01t04606Z, BraA02t07945Z, BraA03t09704Z, BraA03t13794Z, BraA03t14263Z, BraA04t17490Z, BraA07t28419Z, BraA09t36368Z, BraA09t37781Z

Cell cycle organisation > mitosis and meiosis > meiotic recombination > DNA strand exchange > HOP2-MND1 presynaptic filament stabilization complex (2):
BraA03t14939Z, BraA06t24039Z
